Glycolysis in Pseudomonas thivervalensis

Class: Carbohydrate degradation. Proteins placed by automatic annotation (unreviewed entries).

Sub-pathway: D-glyceraldehyde 3-phosphate and glycerone phosphate from D-glucose
Step 2 of 4: glucose-6-phosphate isomerase (EC 5.3.1.9). Genes: pgi (CEQ51_05465, A0A176NQD1)
  alpha-D-glucose 6-phosphate = beta-D-fructose 6-phosphate [RHEA:11816]
Step 4 of 4: fructose-bisphosphate aldolase (EC 4.1.2.13). Genes: fba (CEQ51_26335, A0A176NKZ8)
  beta-D-fructose 1,6-bisphosphate = D-glyceraldehyde 3-phosphate + dihydroxyacetone phosphate [RHEA:14729]

Sub-pathway: D-glyceraldehyde 3-phosphate from glycerone phosphate
Step 1 of 1: triose-phosphate isomerase (EC 5.3.1.1). Genes: tpiA (CEQ51_16125, A0A176NPC9)
  D-glyceraldehyde 3-phosphate = dihydroxyacetone phosphate [RHEA:18585]

Sub-pathway: pyruvate from D-glyceraldehyde 3-phosphate
Step 2 of 5: phosphoglycerate kinase (EC 2.7.2.3). Genes: pgk (CEQ51_26350, A0A176NL52)
  (2R)-3-phosphoglycerate + ATP = (2R)-3-phospho-glyceroyl phosphate + ADP [RHEA:14801]
Step 3 of 5: phosphoglycerate mutase (2,3-diphosphoglycerate-dependent) (EC 5.4.2.11); phosphoglycerate mutase (2,3-diphosphoglycerate-independent) (EC 5.4.2.12). Genes: gpmI (CEQ51_18440, A0A2Z4ZFH4)
  (2R)-2-phosphoglycerate = (2R)-3-phosphoglycerate [RHEA:15901]
Step 4 of 5: phosphopyruvate hydratase (EC 4.2.1.11). Genes: eno (CEQ51_14625, A0A2Z4ZRY9)
  (2R)-2-phosphoglycerate = phosphoenolpyruvate + H2O [RHEA:10164]
Step 5 of 5: pyruvate kinase (EC 2.7.1.40). Genes: pyk (CEQ51_22370, A0A176NRL2), pyk (CEQ51_20660, A0A176NSN7)
  pyruvate + ATP = phosphoenolpyruvate + ADP + H(+) [RHEA:18157]
